MapMan bin: Cellular respiration > glycolysis > cytosolic glycolysis > phosphofructokinase activities > ATP-dependent phosphofructokinase
Species: Trifolium pratense
Database: MapMan bin assignment (PLAZA 5.0)
Identifier: 2.1.1.1.1
Parent bin: Cellular respiration > glycolysis > cytosolic glycolysis > phosphofructokinase activities

Genes assigned to this bin (4):
- TPR.G12318
- TPR.G13399
- TPR.G39022
- TPR.G6505
